A KEGG organism pathway
Organism: Globicephala melas (long-finned pilot whale) (Eukaryotes > Animals > Mammals > Artiodactyla)
Projected from a reference pathway through KEGG orthologs, so not all of it need apply to this organism.

## Interactions and regulation (reference wiring, genes placed by orthology)
3',5'-Cyclic AMP activates RAPGEF2 and PRKACB/PRKACA.
RAPGEF2 activates HRAS group (HRAS, KRAS, NRAS, RRAS, RRAS2, MRAS).
HRAS group activates BRAF, RAF1 and ARAF.
HRAS group is linked to MAP3K1 (relation type not given).
ARAF activates MAP2K1 and MAP2K2 by phosphorylation.
MAP2K2 phosphorylates MAPK1/MAPK3.
MAPK1/MAPK3 binds LAMTOR3.
MAPK1/MAPK3 phosphorylates 115849115 [MAPT], STMN1/115864159 [STMN1], PLA2G4B group (PLA2G4B, PLA2G4F, PLA2G4D, PLA2G4E, PLA2G4A), MKNK2/MKNK1, RPS6KA3 group (RPS6KA3, RPS6KA6, RPS6KA2, RPS6KA1), ELK1, ELK4 and the complex of MYC + MAX.
LAMTOR3 binds MAP2K1 and MAP2K2.
MAP2K1 phosphorylates MAPK1/MAPK3.
RPS6KA3 group phosphorylates ATF4.
MKNK2/MKNK1 phosphorylates ATF4.
RAF1 phosphorylates MAP2K1 and MAP2K2.
BRAF phosphorylates MAP2K1 and MAP2K2.
MAP3K1 phosphorylates CHUK/IKBKB/IKBKG, MAP2K4, MAP2K1 and MAP2K2.
CHUK/IKBKB/IKBKG acts indirectly on NFKB1/NFKB2/RELA.
MAP2K4 binds MAPK8IP3, CRKL/CRK, FLNA and ARRB1/ARRB2.
MAP2K4 phosphorylates MAPK9/MAPK10/MAPK8.
MAPK8IP3 binds MAP3K1.
MAPK9/MAPK10/MAPK8 binds MAPK8IP3 and CRKL/CRK.
MAPK9/MAPK10/MAPK8 phosphorylates JUN/FOS, JUND, ELK1 and TP53.
MAPK9/MAPK10/MAPK8 inhibits NFATC1 and NFATC3 by phosphorylation.
PRKACB/PRKACA phosphorylates RAP1A/RAP1B.
RAP1A/RAP1B activates BRAF.
Diacylglycerol activates PRKCA/PRKCB/PRKCG and PRKACB/PRKACA.
PRKCA/PRKCB/PRKCG phosphorylates HRAS group and RAF1.
CACNA1A group (CACNA1A, CACNA1B, CACNA1C, CACNA1D, CACNA1E, CACNA1F, CACNA1G, CACNA1H, CACNA1I, CACNA1S, CACNA2D1, CACNA2D2, CACNA2D3, CACNB1, CACNG1, CACNG3, CACNG4, CACNG5, CACNG6, CACNG7, CACNG8) is linked to RASGRF1/RASGRF2 and RASGRP1 group (RASGRP1, RASGRP2, RASGRP3, RASGRP4) via Calcium cation.
RASGRP1 group activates HRAS group.
RASGRF1/RASGRF2 activates HRAS group.
EGF group (EGF, TGFA, EREG, AREG, FGF1, FGF2, FGF18, FGF17, FGF4, FGF3, FGF6, FGF7, FGF22, FGF16, FGF8, FGF5, FGF10, FGF9, FGF20, FGF21, FGF23, NGF, BDNF, NTF3, NTF4, INS, IGF1, IGF2, PDGFA, PDGFB, PDGFD, PDGFC, CSF1, KITLG, FLT3LG, VEGFB, PGF, VEGFC, HGF, ANGPT1, ANGPT2, ANGPT4, EFNA4, EFNA3, EFNA1, EFNA2, EFNA5, GDNF, NRTN, ARTN, PSPN) activates EGFR group (EGFR, ERBB2, ERBB3, ERBB4, FGFR1, FGFR2, FGFR3, FGFR4, NGFR, NTRK1, INSR, IGF1R, PDGFRA, PDGFRB, CSF1R, KIT, FLT3, FLT1, FLT4, KDR, MET, TEK, EPHA2, RET).
GNA12/GNG12/GNG14 activates RASA2.
RASA2 inhibits HRAS group.
SOS2/SOS1/115853210 [SOS] binds GRB2.
SOS2/SOS1/115853210 [SOS] activates HRAS group.
GRB2 binds EGFR group.
NF1 inhibits HRAS group.
RASA1 inhibits HRAS group.
PTPN5/PTPN7/DUSP3 inhibits MAPK1/MAPK3 by dephosphorylation.
DUSP1 group (DUSP1, DUSP4, DUSP8, DUSP2, DUSP16, DUSP5, DUSP7, DUSP6, DUSP10) inhibits MAPK1/MAPK3 by dephosphorylation.
HSPA8 group (HSPA8, HSPA1L, HSPA6, 115846169 [HSPA1_6_8], 115850509 [HSPA1_6_8], 132598113 [HSPA1_6_8]) inhibits MAPK9/MAPK10/MAPK8.
PPP3CC group (PPP3CC, PPP3CB, PPP3CA, PPP3R1) dephosphorylates NFATC1 and NFATC3.
The complex of ELK4 + ELK1 induces expression of FOS.
RAC1/CDC42/RAC2 activates MAP3K1 and PAK1/PAK2.
PAK1/PAK2 phosphorylates MAP3K2/MAP3K3.
MAP4K4 phosphorylates MAP3K1.
MAP4K3 phosphorylates MAP3K1.
MAP3K9/MAP3K10/MAP3K21 phosphorylates MAP2K7.
MAP2K7 binds MAPK8IP3.
MAP2K7 phosphorylates MAPK9/MAPK10/MAPK8.
MAP3K8 phosphorylates MAP3K14, CHUK/IKBKB/IKBKG, MAP2K1 and MAP2K2.
MAP3K14 acts indirectly on NFKB1/NFKB2/RELA.
MAP3K14 phosphorylates CHUK/IKBKB/IKBKG.
PPM1A inhibits MAP2K3, MAP2K6, MAP2K7 and MAP2K4 by dephosphorylation.
MAP2K6 phosphorylates MAPK11 group (MAPK11, MAPK12, MAPK13, MAPK14).
MAPK11 group phosphorylates ATF2, ELK1, TP53, ELK4, DDIT3, MAX, MEF2C, MAPKAPK5, MAPKAPK2/MAPKAPK3, RPS6KA5/RPS6KA4 and CDC25B.
RPS6KA5/RPS6KA4 phosphorylates ATF4.
MAPKAPK2/MAPKAPK3 phosphorylates HSPB1 and ATF4.
MAPKAPK5 phosphorylates HSPB1.
MAP2K3 phosphorylates MAPK11 group.
MAPK8IP1/MAPK8IP2 binds MAPK9/MAPK10/MAPK8, MAP2K7, MAP3K11 and MAP4K1.
MAP4K1 phosphorylates MAP3K11.
MAP3K11 binds MAPK8IP3.
MAP3K11 phosphorylates MAP2K7.
DUSP4 group (DUSP4, DUSP8, DUSP2, DUSP16, DUSP5, DUSP7, DUSP10) inhibits MAPK9/MAPK10/MAPK8 and MAPK11 group by dephosphorylation.
MECOM inhibits MAPK9/MAPK10/MAPK8.
TNF activates TNFRSF1A.
TNFRSF1A is linked to TRADD (relation type not given).
TRADD activates TRAF2.
TRADD indirectly activates CASP3.
CASP3 activates STK4, PAK1/PAK2 and MAP3K1.
TRAF2 activates MAP4K2, MAP3K5, MAP3K1 and TAB1.
TAB1 activates MAP3K7.
MAP3K7 phosphorylates MAP3K14, CHUK/IKBKB/IKBKG, MAP2K3, MAP2K6 and NLK.
MAP3K5 phosphorylates MAP2K3 and MAP2K6.
IL1A/IL1B activates IL1R1/IL1RAP.
IL1R1/IL1RAP activates MYD88.
MYD88 activates IRAK1/IRAK4.
IRAK1/IRAK4 indirectly activates TRAF6.
TRAF6 binds TAB1.
FASLG activates FAS.
FAS activates DAXX.
DAXX activates MAP3K5.
TGFB1/TGFB2/TGFB3 activates TGFBR2/TGFBR1.
TGFBR2/TGFBR1 activates DAXX.
Lipopolysaccharide activates CD14.
CD14 acts indirectly on TAB1.
MAP3K13 phosphorylates MAP2K7.
MAP3K20 phosphorylates MAP2K7.
MAP3K6 phosphorylates MAP2K3 and MAP2K6.
AKT3/AKT2/AKT1 inhibits MAP3K5 and MAP2K4 by phosphorylation.
PTPN5/PTPN7/DUSP3 inhibits MAPK9/MAPK10/MAPK8 and MAPK11 group by dephosphorylation.
GADD45G/GADD45B/GADD45A activates MAP3K4.
MAP3K4 activates MAP2K3 and MAP2K6 by phosphorylation.
TAB2 binds TRAF6.
TAB2 activates MAP3K7.
TAOK3/TAOK1/TAOK2 activates MAP2K3 and MAP2K6 by phosphorylation.
PPM1B inhibits MAP3K7 by dephosphorylation.
PPP5C inhibits MAP3K5 by dephosphorylation.
MAP2K5 phosphorylates MAPK7.
MAPK7 phosphorylates NR4A1.

## Genes
CASP3 (115839337): caspase 3 [K02187; EC 3.4.22.56]
DAXX (115860832): death-associated protein 6 [K02308]
NFKB1 (115846416): nuclear factor NF-kappa-B p105 subunit [K02580]
NGF (115859791): nerve growth factor, beta [K02582]
NGFR (115843753): tumor necrosis factor receptor superfamily member 16 [K02583]
PRKCA (115842743): (RefSeq) protein kinase C alpha type [K02677; EC 2.7.11.13]
HRAS (115849552): (RefSeq) GTPase HRas isoform X1 [K02833]
SOS2 (115852266): son of sevenless [K03099]
115853210: son of sevenless [K03099]
SOS1 (115854101): son of sevenless [K03099]
TNF (115849411): (RefSeq) tumor necrosis factor [K03156]
TNFRSF1A (115841052): tumor necrosis factor receptor superfamily member 1A [K03158]
TRADD (115856958): tumor necrosis factor receptor type 1-associated DEATH domain protein [K03171]
TRAF2 (115842887): TNF receptor-associated factor 2 [K03173; EC 2.3.2.27]
TRAF6 (115857534): (RefSeq) TNF receptor-associated factor 6 isoform X1 [K03175; EC 2.3.2.27]
NTRK1 (115844700): neurotrophic tyrosine kinase receptor type 1 [K03176; EC 2.7.10.1]
HSPA8 (115843591): (RefSeq) heat shock cognate 71 kDa protein [K03283]
115846169: LOW QUALITY PROTEIN: heat shock cognate 71 kDa protein-like [K03283]
HSPA1L (115849394): (RefSeq) heat shock 70 kDa protein 1-like [K03283]
115850509: heat shock 70 kDa protein 1B [K03283]
HSPA6 (132597140): (RefSeq) LOW QUALITY PROTEIN: heat shock 70 kDa protein 6 [K03283]
132598113: heat shock 70 kDa protein 1B [K03283]
CACNA1A (115865532): voltage-dependent calcium channel P/Q type alpha-1A [K04344]
PRKACB (115858306): protein kinase A [K04345; EC 2.7.11.11]
PRKACA (115865255): protein kinase A [K04345; EC 2.7.11.11]
GNA12 (115847098): guanine nucleotide-binding protein subunit alpha-12 [K04346]
GNG12 (115858246): guanine nucleotide-binding protein G(I)/G(S)/G(O) subunit gamma-12 [K04347]
GNG14 (115865304): guanine nucleotide-binding protein G(I)/G(S)/G(O) subunit gamma-12 [K04347]
PPP3CC (115840115): serine/threonine-protein phosphatase 2B catalytic subunit [K04348; EC 3.1.3.16]
PPP3CB (115856381): serine/threonine-protein phosphatase 2B catalytic subunit [K04348; EC 3.1.3.16]
PPP3CA (115858048): serine/threonine-protein phosphatase 2B catalytic subunit [K04348; EC 3.1.3.16]
RASGRF1 (115864579): Ras-specific guanine nucleotide-releasing factor 1 [K04349]
RASGRP1 (115845303): RAS guanyl-releasing protein 1 [K04350]
RASA1 (115847397): Ras GTPase-activating protein 1 [K04352]
RAP1A (115859737): Ras-related protein Rap-1A [K04353]
BDNF (115857612): brain-derived neurotrophic factor [K04355]
NTF3 (115841061): neurotrophin 3 [K04356]
EGF (115857342): epidermal growth factor [K04357]
FGF18 (115838736): (RefSeq) fibroblast growth factor 18 [K04358]
FGF17 (115840137): (RefSeq) fibroblast growth factor 17 isoform X1 [K04358]
FGF4 (115840344): (RefSeq) fibroblast growth factor 4 [K04358]
FGF3 (115840690): (RefSeq) fibroblast growth factor 3 [K04358]
FGF6 (115840943): (RefSeq) fibroblast growth factor 6 [K04358]
FGF7 (115845133): (RefSeq) fibroblast growth factor 7 [K04358]
FGF22 (115846671): (RefSeq) LOW QUALITY PROTEIN: fibroblast growth factor 22 [K04358]
FGF16 (115848728): (RefSeq) fibroblast growth factor 16 [K04358]
FGF8 (115858005): (RefSeq) fibroblast growth factor 8 isoform X1 [K04358]
FGF5 (115864426): (RefSeq) fibroblast growth factor 5 isoform X1 [K04358]
FGF10 (115866477): (RefSeq) fibroblast growth factor 10 [K04358]
FGF9 (115866588): (RefSeq) fibroblast growth factor 9 [K04358]
FGF20 (115867734): (RefSeq) fibroblast growth factor 20 [K04358]
PDGFA (115849594): (RefSeq) platelet-derived growth factor subunit A [K04359]
EGFR (115860975): epidermal growth factor receptor [K04361; EC 2.7.10.1]
FGFR1 (115840502): (RefSeq) fibroblast growth factor receptor 1 isoform X4 [K04362; EC 2.7.10.1]
PDGFRA (115865632): platelet-derived growth factor receptor alpha [K04363; EC 2.7.10.1]
GRB2 (115842619): (RefSeq) growth factor receptor-bound protein 2 isoform X1 [K04364]
BRAF (115851757): B-Raf proto-oncogene serine/threonine-protein kinase [K04365; EC 2.7.11.1]
RAF1 (115844121): RAF proto-oncogene serine/threonine-protein kinase [K04366; EC 2.7.11.1]
MAP2K1 (115862891): mitogen-activated protein kinase kinase 1 [K04368; EC 2.7.12.2]
MAP2K2 (115865036): mitogen-activated protein kinase kinase 2 [K04369; EC 2.7.12.2]
LAMTOR3 (115858056): ragulator complex protein LAMTOR3 [K04370]
MAPK1 (115841907): mitogen-activated protein kinase 1/3 [K04371; EC 2.7.11.24]
MAPK3 (115861165): mitogen-activated protein kinase 1/3 [K04371; EC 2.7.11.24]
MKNK2 (115846695): MAP kinase interacting serine/threonine kinase [K04372; EC 2.7.11.1]
MKNK1 (115860374): MAP kinase interacting serine/threonine kinase [K04372; EC 2.7.11.1]
RPS6KA3 (115845673): ribosomal protein S6 kinase alpha-1/2/3/6 [K04373; EC 2.7.11.1]
RPS6KA6 (115849482): ribosomal protein S6 kinase alpha-1/2/3/6 [K04373; EC 2.7.11.1]
RPS6KA2 (115851246): ribosomal protein S6 kinase alpha-1/2/3/6 [K04373; EC 2.7.11.1]
RPS6KA1 (115862060): ribosomal protein S6 kinase alpha-1/2/3/6 [K04373; EC 2.7.11.1]
ATF4 (115852776): cyclic AMP-dependent transcription factor ATF-4 [K04374]
ELK1 (115850160): ETS domain-containing protein Elk-1 [K04375]
ELK4 (115861749): ETS domain-containing protein Elk-4 [K04376]
MYC (115863233): Myc proto-oncogene protein [K04377]
FOS (115839720): (RefSeq) protein c-Fos [K04379]
115849115: microtubule-associated protein tau isoform X1 [K04380]
STMN1 (115862282): stathmin 1 [K04381]
115864159: stathmin 1 [K04381]
IL1A (115842454): interleukin 1 alpha [K04383]
IL1R1 (115843094): interleukin 1 receptor type I [K04386]
TGFBR2 (115838844): TGF-beta receptor type-2 [K04388; EC 2.7.11.30]
FASLG (115863129): tumor necrosis factor ligand superfamily member 6 [K04389]
FAS (115857754): tumor necrosis factor receptor superfamily member 6 [K04390]
CD14 (115860034): monocyte differentiation antigen CD14 [K04391]
RAC1 (115846836): (RefSeq) ras-related C3 botulinum toxin substrate 1 [K04392]
CDC42 (115863100): (RefSeq) cell division control protein 42 homolog isoform X1 [K04393]
GADD45G (115840078): growth arrest and DNA-damage-inducible protein [K04402]
GADD45B (115846604): growth arrest and DNA-damage-inducible protein [K04402]
GADD45A (115858245): growth arrest and DNA-damage-inducible protein [K04402]
TAB1 (115852779): TAK1-binding protein 1 [K04403]
TAB2 (115851342): TAK1-binding protein 2 [K04404]
MAP4K3 (115854094): mitogen-activated protein kinase kinase kinase kinase 3 [K04406; EC 2.7.11.1]
MAP4K4 (115843099): mitogen-activated protein kinase kinase kinase kinase 4 [K04407; EC 2.7.11.1]
MAP4K1 (115862475): mitogen-activated protein kinase kinase kinase kinase 1 [K04408; EC 2.7.11.1]
PAK1 (115841743): (RefSeq) serine/threonine-protein kinase PAK 1 [K04409; EC 2.7.11.1]
PAK2 (115855054): p21-activated kinase 2 [K04410; EC 2.7.11.1]
STK4 (115845550): serine/threonine kinase 4 [K04411]
MAP4K2 (115840575): mitogen-activated protein kinase kinase kinase kinase 2 [K04414; EC 2.7.11.1]
MAP3K8 (115839980): mitogen-activated protein kinase kinase kinase 8 [K04415; EC 2.7.11.25]
MAP3K1 (115845528): mitogen-activated protein kinase kinase kinase 1 [K04416; EC 2.7.11.25]
MAP3K9 (115839666): mitogen-activated protein kinase kinase kinase 9 [K04417; EC 2.7.11.25]
MAP3K10 (115862434): mitogen-activated protein kinase kinase kinase 10 [K04418; EC 2.7.11.25]
MAP3K11 (115840530): mitogen-activated protein kinase kinase kinase 11 [K04419; EC 2.7.11.25]
MAP3K2 (115843843): mitogen-activated protein kinase kinase kinase 2 [K04420; EC 2.7.11.25]
MAP3K3 (115845460): mitogen-activated protein kinase kinase kinase 3 [K04421; EC 2.7.11.25]
MAP3K13 (115855861): mitogen-activated protein kinase kinase kinase 13 [K04422; EC 2.7.11.25]
MAP3K20 (115850088): sterile alpha motif and leucine zipper containing kinase AZK [K04424; EC 2.7.11.25]
MAP3K6 (115861841): mitogen-activated protein kinase kinase kinase 6 [K04425; EC 2.7.11.25]
MAP3K5 (115851408): mitogen-activated protein kinase kinase kinase 5 [K04426; EC 2.7.11.25]
MAP3K7 (115854857): mitogen-activated protein kinase kinase kinase 7 [K04427; EC 2.7.11.25]
MAP3K4 (115851259): mitogen-activated protein kinase kinase kinase 4 [K04428; EC 2.7.11.25]
TAOK3 (115855297): thousand and one amino acid protein kinase [K04429; EC 2.7.11.1]
TAOK1 (115856026): thousand and one amino acid protein kinase [K04429; EC 2.7.11.1]
TAOK2 (115861173): thousand and one amino acid protein kinase [K04429; EC 2.7.11.1]
MAP2K4 (115855808): mitogen-activated protein kinase kinase 4 [K04430; EC 2.7.12.2]
MAP2K7 (115865138): mitogen-activated protein kinase kinase 7 [K04431; EC 2.7.12.2]
MAP2K3 (115855723): mitogen-activated protein kinase kinase 3 [K04432; EC 2.7.12.2]
MAP2K6 (115842766): mitogen-activated protein kinase kinase 6 [K04433; EC 2.7.12.2]
MAPK8IP1 (115857499): (RefSeq) C-Jun-amino-terminal kinase-interacting protein 1 isoform X1 [K04434]
MAPK8IP2 (115852606): (RefSeq) C-Jun-amino-terminal kinase-interacting protein 2 isoform X2 [K04435]
MAPK8IP3 (115861425): mitogen-activated protein kinase 8 interacting protein 3 [K04436]
FLNA (115850139): filamin-A [K04437]
CRKL (115841921): C-crk adapter molecule crk [K04438]
CRK (115855996): C-crk adapter molecule crk [K04438]
ARRB1 (115841779): (RefSeq) beta-arrestin-1 isoform X2 [K04439]
ARRB2 (115856137): (RefSeq) beta-arrestin-2 isoform X1 [K04439]
MAPK9 (115846189): mitogen-activated protein kinase 8/9/10 (c-Jun N-terminal kinase) [K04440; EC 2.7.11.24]
MAPK10 (115847309): mitogen-activated protein kinase 8/9/10 (c-Jun N-terminal kinase) [K04440; EC 2.7.11.24]
MAPK8 (115847633): mitogen-activated protein kinase 8/9/10 (c-Jun N-terminal kinase) [K04440; EC 2.7.11.24]
MAPK11 (115852631): p38 MAP kinase [K04441; EC 2.7.11.24]
MAPK12 (115852632): p38 MAP kinase [K04441; EC 2.7.11.24]
MAPK13 (115860778): p38 MAP kinase [K04441; EC 2.7.11.24]
MAPK14 (115860779): p38 MAP kinase [K04441; EC 2.7.11.24]
MAPKAPK5 (115855346): mitogen-activated protein kinase-activated protein kinase 5 [K04442; EC 2.7.11.1]
MAPKAPK2 (115861767): mitogen-activated protein kinase-activated protein kinase 2 [K04443; EC 2.7.11.1]
MAPKAPK3 (115858906): mitogen-activated protein kinase-activated protein kinase 3 [K04444; EC 2.7.11.1]
RPS6KA5 (115867330): ribosomal protein S6 kinase alpha-5 [K04445; EC 2.7.11.1]
NFATC1 (115859354): nuclear factor of activated T-cells, cytoplasmic 1 [K04446]
JUN (115860470): transcription factor AP-1 [K04448]
JUND (115865373): transcription factor jun-D [K04449]
ATF2 (115849812): cyclic AMP-dependent transcription factor ATF-2 [K04450]
TP53 (115855875): tumor protein p53 [K04451]
DDIT3 (115858560): DNA damage-inducible transcript 3 [K04452]
MAX (115852403): Max protein [K04453]
MEF2C (115847478): MADS-box transcription enhancer factor 2C [K04454]
HSPB1 (115861327): heat shock protein beta-1 [K04455]
AKT3 (115859512): RAC serine/threonine-protein kinase [K04456; EC 2.7.11.1]
AKT2 (115862431): RAC serine/threonine-protein kinase [K04456; EC 2.7.11.1]
AKT1 (115867161): RAC serine/threonine-protein kinase [K04456; EC 2.7.11.1]
PPM1A (115852360): protein phosphatase 1A [K04457; EC 3.1.3.16]
DUSP4 (115840014): dual specificity protein phosphatase [K04459; EC 3.1.3.16, 3.1.3.48]
DUSP8 (115840376): dual specificity protein phosphatase [K04459; EC 3.1.3.16, 3.1.3.48]
DUSP2 (115843166): dual specificity protein phosphatase [K04459; EC 3.1.3.16, 3.1.3.48]
DUSP16 (115844391): dual specificity protein phosphatase [K04459; EC 3.1.3.16, 3.1.3.48]
DUSP5 (115844929): dual specificity protein phosphatase [K04459; EC 3.1.3.16, 3.1.3.48]
DUSP7 (115858937): dual specificity protein phosphatase [K04459; EC 3.1.3.16, 3.1.3.48]
PPP5C (115862266): serine/threonine-protein phosphatase 5 [K04460; EC 3.1.3.16]
PPM1B (115854063): protein phosphatase 1B [K04461; EC 3.1.3.16]
MECOM (115857152): [histone H3]-lysine9 N-methyltransferase (ecotropic virus integration site 1 protein) [K04462; EC 2.1.1.367]
MAP2K5 (115862876): mitogen-activated protein kinase kinase 5 [K04463; EC 2.7.12.2]
MAPK7 (115855768): mitogen-activated protein kinase 7 [K04464; EC 2.7.11.24]
NR4A1 (115849976): nuclear receptor subfamily 4 group A member 1 [K04465]
MAP3K14 (115848310): mitogen-activated protein kinase kinase kinase 14 [K04466; EC 2.7.11.25]
CHUK (115857890): inhibitor of nuclear factor kappa-B kinase subunit alpha [K04467; EC 2.7.11.10]
NLK (115856074): nemo like kinase [K04468; EC 2.7.11.24]
NFKB2 (115857938): nuclear factor of kappa light polypeptide gene enhancer in B-cells 2 [K04469]
IL1B (115842455): (RefSeq) interleukin-1 beta [K04519]
INS (115840340): insulin [K04526]
INSR (115865114): insulin receptor [K04527; EC 2.7.10.1]
TGFBR1 (115838688): TGF-beta receptor type-1 [K04674; EC 2.7.11.30]
IL1RAP (115855462): interleukin 1 receptor accessory protein [K04723]
MYD88 (115838903): myeloid differentiation primary response protein MyD88 [K04729]
IRAK1 (115849301): interleukin-1 receptor-associated kinase 1 [K04730; EC 2.7.11.1]
IRAK4 (115841424): interleukin-1 receptor-associated kinase 4 [K04733; EC 2.7.11.1]
RELA (115840531): transcription factor p65 [K04735]
CACNA1B (115842847): voltage-dependent calcium channel N type alpha-1B [K04849]
CACNA1C (115841104): voltage-dependent calcium channel L type alpha-1C [K04850]
CACNA1D (115858982): voltage-dependent calcium channel L type alpha-1D [K04851]
CACNA1E (115847609): voltage-dependent calcium channel R type alpha-1E [K04852]
CACNA1F (115847133): voltage-dependent calcium channel L type alpha-1F [K04853]
CACNA1G (115843636): voltage-dependent calcium channel T type alpha-1G [K04854]
CACNA1H (115861448): voltage-dependent calcium channel T type alpha-1H [K04855]
CACNA1I (115852774): voltage-dependent calcium channel T type alpha-1I [K04856]
CACNA1S (115845968): voltage-dependent calcium channel L type alpha-1S [K04857]
CACNA2D1 (115840914): voltage-dependent calcium channel alpha-2/delta-1 [K04858]
CACNA2D2 (115858897): voltage-dependent calcium channel alpha-2/delta-2 [K04859]
CACNA2D3 (115858987): voltage-dependent calcium channel alpha-2/delta-3 [K04860]
CACNB1 (115843786): voltage-dependent calcium channel beta-1 [K04862]
CACNG1 (115842740): voltage-dependent calcium channel gamma-1 [K04866]
CACNG3 (115861109): voltage-dependent calcium channel gamma-3 [K04868]
CACNG4 (115842742): voltage-dependent calcium channel gamma-4 [K04869]
CACNG5 (115842729): voltage-dependent calcium channel gamma-5 [K04870]
CACNG6 (115847751): voltage-dependent calcium channel gamma-6 [K04871]
CACNG7 (115847750): voltage-dependent calcium channel gamma-7 [K04872]
CACNG8 (115847768): voltage-dependent calcium channel gamma-8 [K04873]
ERBB2 (115843743): receptor tyrosine-protein kinase erbB-2 [K05083; EC 2.7.10.1]
ERBB3 (115858601): receptor tyrosine-protein kinase erbB-3 [K05084; EC 2.7.10.1]
ERBB4 (115851238): receptor tyrosine-protein kinase erbB-4 [K05085; EC 2.7.10.1]
IGF1R (115861920): insulin-like growth factor 1 receptor [K05087; EC 2.7.10.1]
PDGFRB (115840755): platelet-derived growth factor receptor beta [K05089; EC 2.7.10.1]
CSF1R (115840753): macrophage colony-stimulating factor 1 receptor [K05090; EC 2.7.10.1]
KIT (115865639): proto-oncogene tyrosine-protein kinase Kit [K05091; EC 2.7.10.1]
FLT3 (115866761): fms-related tyrosine kinase 3 [K05092; EC 2.7.10.1]
FGFR2 (115843444): (RefSeq) fibroblast growth factor receptor 2 isoform X1 [K05093; EC 2.7.10.1]
FGFR3 (115863670): fibroblast growth factor receptor 3 [K05094; EC 2.7.10.1]
FGFR4 (115847222): fibroblast growth factor receptor 4 [K05095; EC 2.7.10.1]
FLT1 (115866758): FMS-like tyrosine kinase 1 [K05096; EC 2.7.10.1]
FLT4 (115846214): FMS-like tyrosine kinase 4 [K05097; EC 2.7.10.1]
KDR (115865640): kinase insert domain protein receptor [K05098; EC 2.7.10.1]
MET (115853870): proto-oncogene tyrosine-protein kinase Met [K05099; EC 2.7.10.1]
EPHA2 (115864009): Eph receptor A2 [K05103; EC 2.7.10.1]
TEK (115839025): endothelial-specific receptor tyrosine kinase [K05121; EC 2.7.10.1]
RET (115845745): proto-oncogene tyrosine-protein kinase Ret [K05126; EC 2.7.10.1]
VEGFC (115838774): vascular endothelial growth factor C/D [K05449]
PDGFD (115841628): platelet derived growth factor C/D [K05450]
PDGFC (115858148): platelet derived growth factor C/D [K05450]
GDNF (115866520): glial cell derived neurotrophic factor [K05452]
CSF1 (115859705): macrophage colony-stimulating factor 1 [K05453]
FLT3LG (115862159): fms-related tyrosine kinase 3 ligand [K05454]
IGF1 (115852931): insulin-like growth factor 1 [K05459]
HGF (115840849): (RefSeq) hepatocyte growth factor [K05460]
KITLG (115853053): KIT ligand [K05461]
EFNA4 (115844550): (RefSeq) ephrin-A4 [K05462]
EFNA3 (115844551): (RefSeq) ephrin-A3 isoform X1 [K05462]
EFNA1 (115844553): (RefSeq) ephrin-A1 isoform X2 [K05462]
EFNA2 (115846648): (RefSeq) ephrin-A2 [K05462]
EFNA5 (115860265): (RefSeq) ephrin-A5 isoform X1 [K05462]
ANGPT1 (115856660): angiopoietin 1 [K05465]
ANGPT2 (115838902): angiopoietin 2 [K05466]
ANGPT4 (115839380): angiopoietin 4 [K05467]
CDC25B (115847528): M-phase inducer phosphatase 2 [K05866; EC 3.1.3.48]
PPP3R1 (115864050): serine/threonine-protein phosphatase 2B regulatory subunit [K06268]
IKBKB (115840814): inhibitor of nuclear factor kappa-B kinase subunit beta [K07209; EC 2.7.11.10]
IKBKG (115850280): inhibitor of nuclear factor kappa-B kinase subunit gamma [K07210]
KRAS (115839163): (RefSeq) GTPase KRas isoform X2 [K07827]
NRAS (115859783): (RefSeq) GTPase NRas [K07828]
RRAS (115849077): Ras-related protein R-Ras [K07829]
RRAS2 (115839593): Ras-related protein R-Ras2 [K07830]
MRAS (115862055): Ras-related protein M-Ras [K07831]
RAP1B (115858481): Ras-related protein Rap-1B [K07836]
RAC2 (115852838): Ras-related C3 botulinum toxin substrate 2 [K07860]
RAPGEF2 (115858128): Rap guanine nucleotide exchange factor 2 [K08018]
NF1 (115856081): neurofibromin 1 [K08052]
RASA2 (115862026): Ras GTPase-activating protein 2 [K08053]
TGFA (115864085): transforming growth factor, alpha [K08774]
ARAF (115848988): A-Raf proto-oncogene serine/threonine-protein kinase [K08845; EC 2.7.11.1]
AREG (115864418): (RefSeq) amphiregulin [K09782]
EREG (115864325): epiregulin [K09784]
RASGRF2 (115847255): Ras-specific guanine nucleotide-releasing factor 2 [K12326]
RASGRP2 (115840580): RAS guanyl-releasing protein 2 [K12361]
RASGRP3 (115854135): RAS guanyl-releasing protein 3 [K12362]
RASGRP4 (115862479): RAS guanyl-releasing protein 4 [K12363]
NTF4 (115862181): neurotrophin 4 [K12457]
TGFB1 (115862401): (RefSeq) transforming growth factor beta-1 proprotein isoform X1 [K13375]
TGFB2 (115859415): (RefSeq) transforming growth factor beta-2 proprotein isoform X1 [K13376]
TGFB3 (115839726): transforming growth factor beta-3 [K13377]
IGF2 (115840382): (RefSeq) insulin-like growth factor II isoform X1 [K13769]
PLA2G4B (115845254): cytosolic phospholipase A2 [K16342; EC 3.1.1.4]
PLA2G4F (115845266): cytosolic phospholipase A2 [K16342; EC 3.1.1.4]
PLA2G4D (115845280): cytosolic phospholipase A2 [K16342; EC 3.1.1.4]
PLA2G4E (115845299): cytosolic phospholipase A2 [K16342; EC 3.1.1.4]
PLA2G4A (115861842): cytosolic phospholipase A2 [K16342; EC 3.1.1.4]
RPS6KA4 (115840584): ribosomal protein S6 kinase alpha-4 [K16510; EC 2.7.11.1]
VEGFB (115840591): vascular endothelial growth factor B [K16858]
PGF (115839713): placenta growth factor [K16859]
NFATC3 (115856910): nuclear factor of activated T-cells, cytoplasmic 3 [K17333]
PDGFB (115852784): (RefSeq) platelet-derived growth factor subunit B isoform X1 [K17386]
MAP3K21 (115843541): mitogen-activated protein kinase kinase kinase MLK4 [K17534; EC 2.7.11.25]
DUSP3 (115848289): dual specificity protein phosphatase 3 [K17614; EC 3.1.3.16, 3.1.3.48]
PTPN5 (115857689): tyrosine-protein phosphatase non-receptor type 5 [K18018; EC 3.1.3.48]
PTPN7 (115846014): tyrosine-protein phosphatase non-receptor type 7 [K18019; EC 3.1.3.48]
FGF1 (115844196): (RefSeq) fibroblast growth factor 1 isoform X1 [K18496]
FGF2 (115857144): (RefSeq) fibroblast growth factor 2 isoform X2 [K18497]
PRKCB (115861107): classical protein kinase C beta type [K19662; EC 2.7.11.13]
PRKCG (115847731): classical protein kinase C gamma type [K19663; EC 2.7.11.13]
DUSP10 (115859427): dual specificity protein phosphatase 10 [K20216; EC 3.1.3.16, 3.1.3.48]
DUSP1 (132597120): dual specificity protein phosphatase 1 [K21278; EC 3.1.3.16, 3.1.3.48]
DUSP6 (115853049): dual specificity protein phosphatase 6 [K21946; EC 3.1.3.16, 3.1.3.48]
FGF23 (115841067): (RefSeq) fibroblast growth factor 23 [K22428]
FGF21 (115862197): (RefSeq) fibroblast growth factor 21 [K22429]
NRTN (115865079): neurturin [K25414]
ARTN (115866824): artemin [K25415]
PSPN (115865096): persephin [K25416]

Name of this pathway: MAPK signaling pathway - Globicephala melas (long-finned pilot whale)
KEGG pathway gmf04010
Class: Environmental Information Processing > Signal transduction
